MapMan bin: Carbohydrate metabolism > sucrose metabolism > biosynthesis > sucrose-phosphate phosphatase
Species: Durio zibethinus
Database: MapMan bin assignment (PLAZA 5.0)
Identifier: 3.1.2.8
Parent bin: Carbohydrate metabolism > sucrose metabolism > biosynthesis

Genes assigned to this bin (3):
- Duzib093G0599
- Duzib114G0523
- Duzib128G1303
